Organism: Corymbia citriodora

Inferred computationally, by protein orthology, from the curated rice pathway; names of forms and residue numbers follow that pathway's proteins.

Steps, following the curated links (steps without a link are placed after those that make their inputs):

Reaction 1: dihydroneopterin aldolase
dihydroneopterin => glycolaldehyde + 6-hydroxymethyl-dihydropterin
Location: cytosol
Catalyst: gene-BT93_G0439, dihydroneopterin aldolase activity (EC 4.1.2.25)
Where:
  dihydroneopterin = 7,8-dihydroneopterin
Leads to: step 2

Reaction 2: 2-amino-4-hydroxy-6-hydroxymethyldihydropteridine pyrophosphokinase
6-hydroxymethyl-dihydropterin + ATP => 2-amino-4-hydroxy-6-hydroxymethyl-7,8-dihydropteridine diphosphate + AMP
Location: cytosol
Catalyst: gene-BT93_F2429, 2-amino-4-hydroxy-6-hydroxymethyldihydropteridine diphosphokinase activity (EC 2.7.6.3)
Where:
  2-amino-4-hydroxy-6-hydroxymethyl-7,8-dihydropteridine diphosphate = (2-amino-4-hydroxy-7,8-dihydropteridin-6-yl)methyl trihydrogen diphosphate
Leads to: step 3

Reaction 3: Dihydropteroate synthase
ABENZ + 2-amino-4-hydroxy-6-hydroxymethyl-7,8-dihydropteridine diphosphate => 7,8-dihydropteroate + PPi
Location: cytosol
Catalyst: dihydropteroate synthase, dihydropteroate synthase activity (EC 2.5.1.15)
Where:
  ABENZ = 4-aminobenzoic acid
  7,8-dihydropteroate = 7,8-dihydropteroic acid
  dihydropteroate synthase = any of gene-BT93_F2429, gene-BT93_B2546

Reaction 4: dihydrofolate reductase
DHF + NADPH + H+ => NADP+ + THF
Location: cytosol
Catalyst: gene-BT93_F0337, dihydrofolate reductase activity (EC 1.5.1.3)
Where:
  DHF = dihydrofolate(2-)
  THF = (6S)-5,6,7,8-tetrahydrofolate(2-)
Leads to: step 6, step 5
Leads on, in another pathway, to: Glycine hydroxymethyltransferase; Glycine hydroxymethyltransferase II

Reaction 5: tetrahydrofolate synthase
ATP + L-Glu + THF => ADP + Pi + THF-L-glutamate
Location: cytosol
Catalyst: tetrahydrofolate synthase, tetrahydrofolylpolyglutamate synthase activity (EC 6.3.2.17)
Where:
  L-Glu = L-glutamate(1-)
  THF-L-glutamate = 5,6,7,8-tetrahydrofolyl-L-glutamic acid
  tetrahydrofolate synthase = any of gene-BT93_J1491, gene-BT93_D1813

Reaction 6: folylpolyglutamate synthetase
ATP + a tetrahydrofolate polyglutamate + L-Glu => ADP + Pi + a tetrahydrofolate polyglutamate
Location: cytosol
Catalyst: tetrahydrofolate synthase, tetrahydrofolylpolyglutamate synthase activity (EC 6.3.2.17)
Follows, from another pathway: Glycine hydroxymethyltransferase

Reaction 7: an N10-formyl-tetrahydrofolate+ADP+phosphate->a tetrahydrofolate polyglutamate+ATP+formate
an N10-formyl-tetrahydrofolate + ADP + Pi => a tetrahydrofolate polyglutamate + ATP + HCOOH
Location: cytosol
Catalyst: gene-BT93_B2270
Where:
  HCOOH = formate

Members (7): gene-BT93_B2270, gene-BT93_B2546, gene-BT93_D1813, gene-BT93_F0337, gene-BT93_F2429, gene-BT93_G0439, gene-BT93_J1491

Pathway: Tetrahydrofolate biosynthesis II
Plant Reactome R-CCI-1119523; GO: tetrahydrofolate biosynthetic process (GO:0046654)

Part of: Cofactor biosyntheses